EMBL GEMs Knoellia flava TL1: Vitamins and Cofactor Biosynthesis
Organism: Knoellia flava TL1
3 reactions and 3 genes.
The model file names no subsystems; reactions are grouped by the subsystem or pathway that their identifiers have in BiGG, VMH, KEGG or MetaCyc, so a group may be only a fragment of its pathway.

1. Acyl Carrier Protein Synthase, EC 3.6.1.-
   CoA + H2O -> 2 H+ + Pantetheine 4'-phosphate + Adenosine 3',5'-bisphosphate  (cytosol)
   Genes: WP_035949239.1

2. 2C-methyl-D-erythritol 2,4 cyclodiphosphate dehydratase
   2-C-methyl-D-erythritol 2,4-cyclodiphosphate + H+ + Ferredoxin (reduced form 4:2) -> 1-hydroxy-2-methyl-2-(E)-butenyl 4-diphosphate + H2O + Ferredoxin (oxidized form 4:2)  (cytosol)
   Genes: WP_035946472.1

3. Phosphopantothenate-cysteine ligase, EC 6.3.2.5
   D-4'-Phosphopantothenate + CTP + L-Cysteine -> N-((R)-4-Phosphopantothenoyl)-L-cysteine + CDP + H+ + Phosphate  (cytosol)
   Genes: WP_035947717.1